Organism: Bartonella clarridgeiae 73. Proteins placed by automatic annotation (unreviewed entries).

Sub-pathway: D-ribose 5-phosphate from D-ribulose 5-phosphate (non-oxidative stage)
Step 1 of 1: ribose-5-phosphate isomerase (EC 5.3.1.6). Genes: rpiA (BARCL_0861, E6YI54)
  aldehydo-D-ribose 5-phosphate = D-ribulose 5-phosphate [RHEA:14657]

Sub-pathway: D-glyceraldehyde 3-phosphate and beta-D-fructose 6-phosphate from D-ribose 5-phosphate and D-xylulose 5-phosphate (non-oxidative stage)
Step 2 of 3: transaldolase (EC 2.2.1.2). Genes: talC (BARCL_1277, E6YJB1)
  D-sedoheptulose 7-phosphate + D-glyceraldehyde 3-phosphate = D-erythrose 4-phosphate + beta-D-fructose 6-phosphate [RHEA:17053]

Sub-pathway: D-ribulose 5-phosphate from D-glucose 6-phosphate (oxidative stage)
Step 2 of 3: 6-phosphogluconolactonase (EC 3.1.1.31). Genes: pgl (BARCL_0237, E6YGD0)
  6-phospho-D-glucono-1,5-lactone + H2O = 6-phospho-D-gluconate + H(+) [RHEA:12556]

Pathway: pentose phosphate pathway (carbohydrate degradation) in Bartonella clarridgeiae 73.
